# Lipoic acid metabolism - Vibrio pomeroyi YSX02
KEGG pathway vpx00785
Organism: Vibrio pomeroyi YSX02
Projected from a reference pathway through KEGG orthologs, so not all of it need apply to this organism.
Only part of this genome's gene assignments is listed here.
Class: Metabolism > Metabolism of cofactors and vitamins

## Reactions
  Pyruvate + Thiamin diphosphate => 2-(alpha-Hydroxyethyl)thiamine diphosphate. Pyruvate + Thiamin diphosphate <=> 2-(alpha-Hydroxyethyl)thiamine diphosphate + CO2 (R00014, EC 1.2.4.1). Catalysed by pyruvate dehydrogenase E1 component: aceE (L0992_13270).
  2-(alpha-Hydroxyethyl)thiamine diphosphate + Enzyme N6-(lipoyl)lysine <=> [Dihydrolipoyllysine-residue acetyltransferase] S-acetyldihydrolipoyllysine + Thiamin diphosphate (R03270, EC 1.2.4.1). Catalysed by pyruvate dehydrogenase E1 component: aceE.
  [Protein]-S8-aminomethyldihydrolipoyllysine + Tetrahydrofolate <=> Dihydrolipoylprotein + 5,10-Methylenetetrahydrofolate + Ammonia (R04125, EC 2.1.2.10). Catalysed by glycine cleavage system T protein (aminomethyltransferase): gcvT (L0992_16535).
  2-Oxoglutarate + Thiamin diphosphate => 3-Carboxy-1-hydroxypropyl-ThPP. 2-Oxoglutarate + Thiamin diphosphate <=> 3-Carboxy-1-hydroxypropyl-ThPP + CO2 (R00621, EC 1.2.4.2). Catalysed by 2-oxoglutarate dehydrogenase E1 component: sucA (L0992_11700).
  3-Carboxy-1-hydroxypropyl-ThPP + Enzyme N6-(lipoyl)lysine <=> [Dihydrolipoyllysine-residue succinyltransferase] S-succinyldihydrolipoyllysine + Thiamin diphosphate (R03316, EC 1.2.4.2). Catalysed by 2-oxoglutarate dehydrogenase E1 component: sucA.
  [Dihydrolipoyllysine-residue succinyltransferase] S-glutaryldihydrolipoyllysine => Enzyme N6-(dihydrolipoyl)lysine + Glutaryl-CoA. Glutaryl-CoA + Enzyme N6-(dihydrolipoyl)lysine <=> CoA + [Dihydrolipoyllysine-residue succinyltransferase] S-glutaryldihydrolipoyllysine (R02571, EC 2.3.1.61). Catalysed by 2-oxoglutarate dehydrogenase E2 component (dihydrolipoamide succinyltransferase): odhB (L0992_11695).
  [Dihydrolipoyllysine-residue succinyltransferase] S-succinyldihydrolipoyllysine => Succinyl-CoA + Enzyme N6-(dihydrolipoyl)lysine. Succinyl-CoA + Enzyme N6-(dihydrolipoyl)lysine <=> CoA + [Dihydrolipoyllysine-residue succinyltransferase] S-succinyldihydrolipoyllysine (R02570, EC 2.3.1.61). Catalysed by 2-oxoglutarate dehydrogenase E2 component (dihydrolipoamide succinyltransferase): odhB.
